# Atg16l1
Organism: Rattus norvegicus (translated from human by orthology)
Identifier: D3ZFK6

Regulation collected from pathway and interaction resources:
1. Phosphorylation at Ser269 by Prkaca [PhosphoSite]